Organism: Spirodela polyrhiza
Source: MapMan bin assignment (MapMan store resource 545)

Genes assigned to this bin (1):
- spipo23g0004800

MapMan bin: Lipid metabolism > galactolipid and sulfolipid biosynthesis > UDP-sulfoquinovose:DAG sulfoquinovosyltransferase (SQD2)
Identifier: 5.3.7
Parent bin: Lipid metabolism > galactolipid and sulfolipid biosynthesis
